Valine, leucine and isoleucine degradation in Phycicoccus jejuensis NRRL B 24460
Subsystem of EMBL GEMs Phycicoccus jejuensis NRRL B 24460, a genome-scale metabolic model of Phycicoccus jejuensis NRRL B 24460. It holds 5 reactions and 2 genes.
The model file names no subsystems; reactions are grouped by the subsystem or pathway that their identifiers have in BiGG, VMH, KEGG or MetaCyc, so a group may be only a fragment of its pathway.

- H2O + 2-Methylprop-2-enoyl-CoA → (S)-3-Hydroxyisobutyryl-CoA in the cytosol. 3-hydroxyacyl-CoA dehydratase (3-hydroxyisobutyryl-CoA) (mitochondria) (EC 4.2.1.17), no gene assigned.
- H2O + Trans-2-Methylbut-2-enoyl-CoA ⇌ (S)-3-Hydroxy-2-methylbutyryl-CoA in the cytosol. 2 Methylprop 2 enoyl CoA  2 Methylbut 2 enoyl CoA (EC 4.2.1.17), encoded by WP_030527844.1.
- NAD+ + (S)-3-Hydroxy-2-methylbutyryl-CoA ⇌ H+ + NADH + 2-Methyl-3-acetoacetyl-CoA in the cytosol. 3 hydroxyacyl CoA dehydrogenase  2 Methylacetoacetyl CoA (EC 1.1.1.35), no gene assigned.
- CoA + 2-Methyl-3-acetoacetyl-CoA → Acetyl-CoA + Propanoyl-CoA in the cytosol. 2-Methylacetyl-CoA thiolase (EC 2.3.1.9), encoded by WP_030528873.1.
- (S)-3-Methyl-2-oxopentanoate + CoA + NAD+ → CO2 + NADH + 2-Methylbutanoyl-CoA in the cytosol. 2-oxoisovalerate dehydrogenase (acylating; 3-methyl-2-oxopentanoate) (EC 1.2.1.25), no gene assigned.